L-threonine degradation via oxydo-reductase pathway in Flavobacterium piscinae

Class: Amino-acid degradation. Proteins placed by automatic annotation (unreviewed entries).

Sub-pathway: glycine from L-threonine
Step 2 of 2: glycine C-acetyltransferase (EC 2.3.1.29). Genes: kbl (EQG68_03915, A0A4Q1KWW9)
  glycine + acetyl-CoA = (2S)-2-amino-3-oxobutanoate + CoA [RHEA:20736]
